Organism: Arabis nemorensis. Proteins placed by automatic annotation (unreviewed entries).

Sub-pathway: chorismate from D-erythrose 4-phosphate and phosphoenolpyruvate
Step 1 of 7: 3-deoxy-7-phosphoheptulonate synthase (EC 2.5.1.54). Genes: ANE_LOCUS2632 (A0A565AS15), ANE_LOCUS19245 (A0A565C565), ANE_LOCUS20250 (A0A565C818), ANE_LOCUS20982 (A0A565CAA3)
  D-erythrose 4-phosphate + phosphoenolpyruvate + H2O = 7-phospho-2-dehydro-3-deoxy-D-arabino-heptonate + phosphate [RHEA:14717]
Step 5 of 7: shikimate kinase (EC 2.7.1.71). Genes: ANE_LOCUS20176 (A0A565C7W5)
  shikimate + ATP = 3-phosphoshikimate + ADP + H(+) [RHEA:13121]
Step 6 of 7: 3-phosphoshikimate 1-carboxyvinyltransferase (EC 2.5.1.19). Genes: ANE_LOCUS13887 (A0A565BP76)
  3-phosphoshikimate + phosphoenolpyruvate = 5-O-(1-carboxyvinyl)-3-phosphoshikimate + phosphate [RHEA:21256]
Step 7 of 7: chorismate synthase (EC 4.2.3.5). Genes: ANE_LOCUS11283 (A0A565BJ06), ANE_LOCUS11287 (A0A565BJ17)
  5-O-(1-carboxyvinyl)-3-phosphoshikimate = chorismate + phosphate [RHEA:21020]

Not placed at a step:
Other members. Genes: ANE_LOCUS6629 (A0A565B4Z7)

Pathway: chorismate biosynthesis (metabolic intermediate biosynthesis) in Arabis nemorensis.
